Phosphotransferase system (PTS) - Pantoea sp. At-9b
KEGG pathway pao02060
Organism: Pantoea sp. At-9b (Prokaryotes > Bacteria > Enterobacteria > Pantoea)
Genes are placed on KEGG's reference pathway by orthology. The organism may not use every step.
Class: Environmental Information Processing > Membrane transport

[Interactions and regulation (reference wiring, genes placed by orthology)]
  Pat9b_2839 [ptsI] activates Pat9b_2838 [ptsH] by phosphorylation.
  Pat9b_2838 [ptsH] activates the complex of Pat9b_2840 [crr] + Pat9b_1490 [ptsG], Pat9b_1089 [nagE], the complex of Pat9b_1757 [malX]/Pat9b_2058 [malX] + Pat9b_2840 [crr], Pat9b_4145 [scrA], Pat9b_0410 [bglF]/Pat9b_4244 [bglF]/Pat9b_4391 [bglF], the complex of Pat9b_5887 [ascF] + Pat9b_2840 [crr], Pat9b_2840 [crr], the complex of Pat9b_3158 [celB]/Pat9b_4247 [celB]/Pat9b_4387 [celB] + Pat9b_3156 [celA]/Pat9b_4246 [celA]/Pat9b_4388 [celA] + Pat9b_3159 [celC]/Pat9b_4248 [celC]/Pat9b_4385 [celC], Pat9b_5522 [cmtB]/Pat9b_0086 [mtlA], the complex of Pat9b_2238 [manZ] + Pat9b_2237 [manY] + Pat9b_2236 [manX] and the complex of Pat9b_1797 [ulaA]/Pat9b_3232 [ulaA] + Pat9b_1800 [ulaC]/Pat9b_3230 [ulaC] + Pat9b_1796 [ulaB]/Pat9b_3231 [ulaB] by phosphorylation.
  The complex of Pat9b_2840 [crr] + Pat9b_1490 [ptsG] is linked to D-Glucose 6-phosphate (relation type not given).
  The complex of Pat9b_2238 [manZ] + Pat9b_2237 [manY] + Pat9b_2236 [manX] is linked to D-Mannose 6-phosphate (relation type not given).
  Pat9b_1089 [nagE] is linked to N-Acetyl-D-glucosamine 6-phosphate (relation type not given).
  The complex of Pat9b_1757 [malX]/Pat9b_2058 [malX] + Pat9b_2840 [crr] is linked to Maltose 6'-phosphate/D-Glucose 6-phosphate (relation type not given).
  Pat9b_0410 [bglF]/Pat9b_4244 [bglF]/Pat9b_4391 [bglF] is linked to Arbutin 6-phosphate/Salicin 6-phosphate (relation type not given).
  Pat9b_4145 [scrA] is linked to Sucrose 6-phosphate (relation type not given).
  The complex of Pat9b_5887 [ascF] + Pat9b_2840 [crr] is linked to Arbutin 6-phosphate/Salicin 6-phosphate/6-Phospho-beta-D-glucosyl-(1,4)-D-glucose (relation type not given).
  Pat9b_2840 [crr] is linked to N-Acetylmuramic acid 6-phosphate (relation type not given).
  Pat9b_2840 [crr] is linked to alpha,alpha'-Trehalose 6-phosphate (relation type not given).
  Pat9b_5522 [cmtB]/Pat9b_0086 [mtlA] is linked to D-Mannitol 1-phosphate (relation type not given).
  The complex of Pat9b_1797 [ulaA]/Pat9b_3232 [ulaA] + Pat9b_1800 [ulaC]/Pat9b_3230 [ulaC] + Pat9b_1796 [ulaB]/Pat9b_3231 [ulaB] is linked to L-Ascorbate 6-phosphate (relation type not given).
  The complex of Pat9b_3158 [celB]/Pat9b_4247 [celB]/Pat9b_4387 [celB] + Pat9b_3156 [celA]/Pat9b_4246 [celA]/Pat9b_4388 [celA] + Pat9b_3159 [celC]/Pat9b_4248 [celC]/Pat9b_4385 [celC] is linked to N,N'-Diacetylchitobiose 6'-phosphate/6-Phospho-beta-D-glucosyl-(1,4)-D-glucose (relation type not given).
  Pat9b_2839 [ptsI] activates Pat9b_2654 [fruB]/Pat9b_2838 [ptsH] by phosphorylation.
  Pat9b_2654 [fruB]/Pat9b_2838 [ptsH] activates Pat9b_1035 [fruA] group (Pat9b_1035 [fruA], Pat9b_2652 [fruA], Pat9b_3372 [fruA], Pat9b_4296 [fruA], Pat9b_3371 [fruAb], Pat9b_4297 [fruAb], Pat9b_1036 [fruB], Pat9b_3370 [fruB]) by phosphorylation.
  D-Glucose is linked to the complex of Pat9b_2840 [crr] + Pat9b_1490 [ptsG] (relation type not given).
  D-Mannose is linked to the complex of Pat9b_2238 [manZ] + Pat9b_2237 [manY] + Pat9b_2236 [manX] (relation type not given).
  Pat9b_2653 [fruK] is linked to beta-D-Fructose 1,6-bisphosphate (relation type not given).
  N-Acetyl-D-glucosamine is linked to Pat9b_1089 [nagE] (relation type not given).
  Maltose/D-Glucose is linked to the complex of Pat9b_1757 [malX]/Pat9b_2058 [malX] + Pat9b_2840 [crr] (relation type not given).
  Pat9b_3133 [ptsP] activates Pat9b_0458 [ptsO] by phosphorylation.
  Pat9b_0458 [ptsO] activates Pat9b_0460 [ptsN] by phosphorylation.
  Sucrose is linked to Pat9b_4145 [scrA] (relation type not given).
  Arbutin/Salicin is linked to Pat9b_0410 [bglF]/Pat9b_4244 [bglF]/Pat9b_4391 [bglF] (relation type not given).
  Arbutin/Salicin/Cellobiose is linked to the complex of Pat9b_5887 [ascF] + Pat9b_2840 [crr] (relation type not given).
  Nitrogen is linked to Pat9b_0460 [ptsN] (relation type not given).
  alpha,alpha-Trehalose is linked to Pat9b_2840 [crr] (relation type not given).
  N-Acetylmuramate is linked to Pat9b_2840 [crr] (relation type not given).
  Mannitol is linked to Pat9b_5522 [cmtB]/Pat9b_0086 [mtlA] (relation type not given).
  Ascorbate is linked to the complex of Pat9b_1797 [ulaA]/Pat9b_3232 [ulaA] + Pat9b_1800 [ulaC]/Pat9b_3230 [ulaC] + Pat9b_1796 [ulaB]/Pat9b_3231 [ulaB] (relation type not given).
  Cellobiose/Chitobiose is linked to the complex of Pat9b_3158 [celB]/Pat9b_4247 [celB]/Pat9b_4387 [celB] + Pat9b_3156 [celA]/Pat9b_4246 [celA]/Pat9b_4388 [celA] + Pat9b_3159 [celC]/Pat9b_4248 [celC]/Pat9b_4385 [celC] (relation type not given).

[Genes]
  Pat9b_2839: phosphoenolpyruvate-protein phosphotransferase [K08483; EC 2.7.3.9]
  Pat9b_2838: Phosphotransferase system, phosphocarrier protein HPr [K02784]
  Pat9b_2840: PTS system, glucose subfamily, IIA subunit [K02777; EC 2.7.1.-]
  Pat9b_1490: PTS system, glucose-specific IIBC subunit [K02779; EC 2.7.1.199]
  Pat9b_1089: PTS system, N-acetylglucosamine-specific IIBC subunit [K02804; EC 2.7.1.193]
  Pat9b_1757: PTS system, maltose and glucose-specific IIBC subunit [K02791; EC 2.7.1.199, 2.7.1.208]
  Pat9b_2058: PTS system, glucose-like IIB subunint [K02791; EC 2.7.1.199, 2.7.1.208]
  Pat9b_4145: PTS system, sucrose-specific IIBC subunit [K02810; EC 2.7.1.211]
  Pat9b_0410: PTS system, beta-glucoside-specific IIABC subunit [K02757; EC 2.7.1.-]
  Pat9b_4244: PTS system, beta-glucoside-specific IIABC subunit [K02757; EC 2.7.1.-]
  Pat9b_4391: PTS system, beta-glucoside-specific IIABC subunit [K02757; EC 2.7.1.-]
  Pat9b_5887: Protein-N(pi)-phosphohistidine--sugar phosphotransferase [K02753; EC 2.7.1.-]
  Pat9b_5522: phosphoenolpyruvate-dependent sugar phosphotransferase system EIIA 2 [K02798; EC 2.7.1.197]
  Pat9b_0086: PTS system, mannitol-specific IIC subunit [K02800; EC 2.7.1.197]
  Pat9b_3159: phosphotransferase system PTS lactose/cellobiose-specific IIA subunit [K02759; EC 2.7.1.196, 2.7.1.205]
  Pat9b_4248: phosphotransferase system PTS lactose/cellobiose-specific IIA subunit [K02759; EC 2.7.1.196, 2.7.1.205]
  Pat9b_4385: phosphotransferase system PTS lactose/cellobiose-specific IIA subunit [K02759; EC 2.7.1.196, 2.7.1.205]
  Pat9b_3156: phosphotransferase system lactose/cellobiose-specific IIB subunit [K02760; EC 2.7.1.196, 2.7.1.205]
  Pat9b_4246: phosphotransferase system lactose/cellobiose-specific IIB subunit [K02760; EC 2.7.1.196, 2.7.1.205]
  Pat9b_4388: phosphotransferase system lactose/cellobiose-specific IIB subunit [K02760; EC 2.7.1.196, 2.7.1.205]
  Pat9b_3158: PTS system, lactose/cellobiose family IIC subunit [K02761]
  Pat9b_4247: PTS system, lactose/cellobiose family IIC subunit [K02761]
  Pat9b_4387: PTS system, lactose/cellobiose family IIC subunit [K02761]
  Pat9b_2236: PTS system, mannose/fructose/sorbose family, IIB subunit [K02794; EC 2.7.1.191]
  Pat9b_2237: PTS system, mannose/fructose/sorbose family, IIC subunit [K02795]
  Pat9b_2238: PTS system, mannose/fructose/sorbose family, IID subunit [K02796]
  Pat9b_1800: putative PTS IIA-like nitrogen-regulatory protein PtsN [K02821; EC 2.7.1.194]
  Pat9b_3230: putative PTS IIA-like nitrogen-regulatory protein PtsN [K02821; EC 2.7.1.194]
  Pat9b_1796: phosphotransferase system lactose/cellobiose-specific IIB subunit [K02822; EC 2.7.1.194]
  Pat9b_3231: phosphotransferase system lactose/cellobiose-specific IIB subunit [K02822; EC 2.7.1.194]
  Pat9b_1797: putative sugar-specific permease SgaT/UlaA [K03475]
  Pat9b_3232: putative sugar-specific permease SgaT/UlaA [K03475]
  Pat9b_2654: phosphocarrier, HPr family [K11183; EC 2.7.1.202]
  Pat9b_1035: PTS system, fructose subfamily, IIC subunit [K02770; EC 2.7.1.202]
  Pat9b_2652: PTS system, fructose subfamily, IIC subunit [K02770; EC 2.7.1.202]
  Pat9b_3372: PTS system, fructose subfamily, IIC subunit [K02770; EC 2.7.1.202]
  Pat9b_4296: PTS system, fructose subfamily, IIC subunit [K02770; EC 2.7.1.202]
  Pat9b_3371: PTS system, fructose-specific, IIB subunnit [K02769; EC 2.7.1.202]
  Pat9b_4297: PTS system, fructose-specific, IIB subunnit [K02769; EC 2.7.1.202]
  Pat9b_1036: putative PTS IIA-like nitrogen-regulatory protein PtsN [K02768; EC 2.7.1.202]
  Pat9b_3370: putative PTS IIA-like nitrogen-regulatory protein PtsN [K02768; EC 2.7.1.202]
  Pat9b_2653: 1-phosphofructokinase [K00882; EC 2.7.1.56]
  Pat9b_3133: PTSINtr with GAF domain, PtsP [K08484; EC 2.7.3.9]
  Pat9b_0458: Phosphotransferase system, phosphocarrier protein HPr [K08485]
  Pat9b_0460: putative PTS IIA-like nitrogen-regulatory protein PtsN [K02806; EC 2.7.1.-]
